One subsystem of AGORA2 Bifidobacterium animalis RH, a genome-scale metabolic model of Bifidobacterium animalis RH, version 2.01: 11 reactions and 10 genes.

reaction | equation | compartment | EC | gene rule | PMID
adenylsuccinate lyase | N6-(1,2-Dicarboxyethyl)-AMP ⇌ AMP + Fumarate | cytosol | 4.3.2.2 | Bifidobacterium_animalis_RH__.RAST.CDS.658 | -
adenylosuccinate lyase | (S)-2-[5-Amino-1-(5-phospho-D-ribosyl)imidazole-4-carboxamido]succinate ⇌ 5-Amino-1-(5-Phospho-D-ribosyl)imidazole-4-carboxamide + Fumarate | cytosol | 4.3.2.2 | Bifidobacterium_animalis_RH__.RAST.CDS.658 | -
Phosphoribosylaminoimidazolecarboxamide Formyltransferase | 10-Formyltetrahydrofolate + 5-Amino-1-(5-Phospho-D-ribosyl)imidazole-4-carboxamide ⇌ 5-Formamido-1-(5-phospho-D-ribosyl)imidazole-4-carboxamide + 5,6,7,8-Tetrahydrofolate | cytosol | 2.1.2.3 | Bifidobacterium_animalis_RH__.RAST.CDS.823 and Bifidobacterium_animalis_RH__.RAST.CDS.823 | -
IMP Cyclohydrolase | H2O + IMP ⇌ 5-Formamido-1-(5-phospho-D-ribosyl)imidazole-4-carboxamide | cytosol | 2.1.2.3, 3.5.4.10 | Bifidobacterium_animalis_RH__.RAST.CDS.823 and Bifidobacterium_animalis_RH__.RAST.CDS.823 | -
Glutamine Phosphoribosyldiphosphate Amidotransferase | L-glutamine + H2O + 5-Phospho-alpha-D-ribose 1-diphosphate → L-glutamate + Diphosphate + 5-Phospho-beta-D-ribosylamine | cytosol | 2.4.2.14 | Bifidobacterium_animalis_RH__.RAST.CDS.609 | -
phosphoribosylglycinamide synthetase | ATP + Glycine + 5-Phospho-beta-D-ribosylamine → ADP + N1-(5-Phospho-D-ribosyl)glycinamide + H+ + phosphate | cytosol | 6.3.4.13 | Bifidobacterium_animalis_RH__.RAST.CDS.607 | -
GAR transformylase-T | ATP + Formate + N1-(5-Phospho-D-ribosyl)glycinamide → ADP + N2-Formyl-N1-(5-phospho-D-ribosyl)glycinamide + H+ + phosphate | cytosol | 2.1.2.- | Bifidobacterium_animalis_RH__.RAST.CDS.625 | -
Phosphoribosylformylglycinamidine Synthase | ATP + N2-Formyl-N1-(5-phospho-D-ribosyl)glycinamide + L-glutamine + H2O → ADP + 2-(Formamido)-N1-(5-phospho-D-ribosyl)acetamidine + L-glutamate + H+ + phosphate | cytosol | 6.3.5.3 | Bifidobacterium_animalis_RH__.RAST.CDS.623 and Bifidobacterium_animalis_RH__.RAST.CDS.623 and unknown gene | -
phosphoribosylaminoimidazole synthase | ATP + 2-(Formamido)-N1-(5-phospho-D-ribosyl)acetamidine → ADP + 5-amino-1-(5-phospho-D-ribosyl)imidazole + 2 H+ + phosphate | cytosol | 6.3.3.1 | Bifidobacterium_animalis_RH__.RAST.CDS.608 | -
Phosphoribosylaminoimidazole carboxylase | 5-amino-1-(5-phospho-D-ribosyl)imidazole + ATP + Bicarbonate → 5-amino-1-(5-phospho-D-ribosyl)imidazole-4-carboxylate + ADP + H+ + phosphate | cytosol | 4.1.1.21 | Bifidobacterium_animalis_RH__.RAST.CDS.602 and Bifidobacterium_animalis_RH__.RAST.CDS.603 | -
phosphoribosylaminoimidazolesuccinocarboxamide synthase | 5-amino-1-(5-phospho-D-ribosyl)imidazole-4-carboxylate + L-aspartate + ATP → (S)-2-[5-Amino-1-(5-phospho-D-ribosyl)imidazole-4-carboxamido]succinate + ADP + H+ + phosphate | cytosol | 6.3.2.6 | Bifidobacterium_animalis_RH__.RAST.CDS.624 | -

Genes: Bifidobacterium_animalis_RH__.RAST.CDS.658, Bifidobacterium_animalis_RH__.RAST.CDS.823, Bifidobacterium_animalis_RH__.RAST.CDS.602, Bifidobacterium_animalis_RH__.RAST.CDS.603, Bifidobacterium_animalis_RH__.RAST.CDS.625, Bifidobacterium_animalis_RH__.RAST.CDS.609, Bifidobacterium_animalis_RH__.RAST.CDS.607, Bifidobacterium_animalis_RH__.RAST.CDS.608, Bifidobacterium_animalis_RH__.RAST.CDS.624, Bifidobacterium_animalis_RH__.RAST.CDS.623

Subsystem: Purine synthesis